Organism: Beta vulgaris
Source: MapMan bin assignment (PLAZA 5.0)

Genes assigned to this bin (1):
- EL10Ac9g22627

MapMan bin: Coenzyme metabolism > chlorophyll metabolism > chlorophyll catabolism > PAO-phyllobilin pathway > pheophorbide a oxygenase (PAO)
Identifier: 7.13.2.5.3
Parent bin: Coenzyme metabolism > chlorophyll metabolism > chlorophyll catabolism > PAO-phyllobilin pathway
